Organism: Kitasatospora griseola. Proteins placed by automatic annotation (unreviewed entries).

Member: valine dehydrogenase (NAD(+)) (EC 1.4.1.23). Genes: TR51_30560 (A0A0D0NVA8)
  L-valine + NAD(+) + H2O = 3-methyl-2-oxobutanoate + NH4(+) + NADH + H(+) [RHEA:30763]

Pathway: L-valine degradation (amino-acid degradation) in Kitasatospora griseola.
